Fatty Acid Metabolism in Brevibacterium sandarakinum DSM 22082
Subsystem of EMBL GEMs Brevibacterium sandarakinum DSM 22082, a genome-scale metabolic model of Brevibacterium sandarakinum DSM 22082. It holds 7 reactions and 6 genes.
The model file names no subsystems; reactions are grouped by the subsystem or pathway that their identifiers have in BiGG, VMH, KEGG or MetaCyc, so a group may be only a fragment of its pathway.

1. Palmitoyl CoA desaturase  n C160CoA   n C161CoA, EC 1.14.19.1
   H+ + NADPH + O2 + Palmitoyl-CoA (n-C16:0CoA) => 2 H2O + Hexadecenoyl-CoA (n-C16:1CoA) + NADP+  (cytosol)
   Genes: WP_092102453.1

2. FAO10
   ATP + 9 CoA + 7 FAD + 8 H2O + 8 NAD+ + Octadecenoate (n-C18:1) => 9 Acetyl-CoA + AMP + 7 FADH2 + 8 H+ + 8 NADH + Diphosphate  (cytosol)
   Genes: WP_092101669.1 and WP_092103304.1 and WP_092103306.1 and WP_092108375.1

3. FAO11
   ATP + 8 CoA + 6 FAD + 7 H2O + Hexadecenoate (n-C16:1) + 7 NAD+ => 8 Acetyl-CoA + AMP + 6 FADH2 + 7 H+ + 7 NADH + Diphosphate  (cytosol)
   Genes: WP_092101669.1 and WP_092103304.1 and WP_092103306.1 and WP_092108375.1

4. Fatty acid oxidation (n-C16:0)
   ATP + 8 CoA + 7 FAD + 7 H2O + Hexadecanoate (n-C16:0) + 7 NAD+ => 8 Acetyl-CoA + AMP + 7 FADH2 + 7 H+ + 7 NADH + Diphosphate  (cytosol)
   Genes: WP_092101669.1 and WP_092103304.1 and WP_092103306.1 and WP_092108375.1

5. Fatty acid oxidation (octadecanoate)
   ATP + 9 CoA + 8 FAD + 8 H2O + 8 NAD+ + Octadecanoate (n-C18:0) => 9 Acetyl-CoA + AMP + 8 FADH2 + 8 H+ + 8 NADH + Diphosphate  (cytosol)
   Genes: WP_092101669.1 and WP_092103304.1 and WP_092103306.1 and WP_092108375.1

6. Fatty acid synthase  n C140, EC 2.3.1.85
   Dodecanoate (n-C12:0) + 3 H+ + Malonyl-CoA + 2 NADPH => CO2 + CoA + H2O + 2 NADP+ + Tetradecanoate (n-C14:0)  (cytosol)
   Genes: WP_092108490.1

7. Fatty acid oxidation (tetradecanoate)
   ATP + 7 CoA + 6 FAD + 6 H2O + 6 NAD+ + Tetradecanoate (n-C14:0) => 7 Acetyl-CoA + AMP + 6 FADH2 + 6 H+ + 6 NADH + Diphosphate  (cytosol)
   Genes: WP_092101669.1 and WP_092103304.1 and WP_092103306.1 and WP_092108375.1